One subsystem of EMBL GEMs Corynebacterium lactis RW2 5, a genome-scale metabolic model of Corynebacterium lactis RW2 5: 10 reactions and 10 genes.
The model file names no subsystems; reactions are grouped by the subsystem or pathway that their identifiers have in BiGG, VMH, KEGG or MetaCyc, so a group may be only a fragment of its pathway.

1. Oxoglutarate dehydrogenase (dihydrolipoamide S-succinyltransferase), EC 2.3.1.61
   Coenzyme A + S Succinyldihydrolipoamide => Succinyl-CoA + Dihydrolipoamide  (cytosol)
   Genes: WP_053412451.1

2. Fumarase, EC 4.2.1.2
   Fumarate + H2O <=> L-Malate  (cytosol)
   Genes: WP_053412566.1

3. Malate dehydrogenase, EC 1.1.1.37
   L-Malate + Nicotinamide adenine dinucleotide <=> H+ + Nicotinamide adenine dinucleotide - reduced + Oxaloacetate  (cytosol)
   Genes: WP_053411730.1 or WP_053411931.1

4. Citrate synthase, EC 2.3.3.3
   Acetyl-CoA + H2O + Oxaloacetate => Citrate + Coenzyme A + H+  (cytosol)
   Genes: WP_082313327.1

5. Aconitase, EC 4.2.1.3
   Citrate <=> Isocitrate  (cytosol)
   Genes: WP_053413311.1

6. Isocitrate dehydrogenase (NADP), EC 1.1.1.42
   Isocitrate + Nicotinamide adenine dinucleotide phosphate <=> 2-Oxoglutarate + CO2 + Nicotinamide adenine dinucleotide phosphate - reduced  (cytosol)
   Genes: WP_053411537.1

7. 2 oxoglutarate decarboxylase, EC 4.1.1.71
   2-Oxoglutarate + H+ => CO2 + Succinic semialdehyde  (cytosol)
   Genes: WP_053411841.1

8. Citrate lyase, EC 4.1.3.6
   Citrate => Acetate + Oxaloacetate  (cytosol)
   Genes: WP_053411569.1

9. Malate dehydrogenase (ubiquinone 8 as acceptor)
   L-Malate + Ubiquinone-8 => Oxaloacetate + Ubiquinol-8  (cytosol)
   Genes: WP_053411992.1

10. Malate dehydrogenase (menaquinone 8 as acceptor)
   L-Malate + Menaquinone 8 => Menaquinol 8 + Oxaloacetate  (cytosol)
   Genes: WP_053411992.1

Genes: WP_053413311.1, WP_053412451.1, WP_053411569.1, WP_082313327.1, WP_053412566.1, WP_053411537.1, WP_053411730.1, WP_053411931.1, WP_053411992.1, WP_053411841.1

Subsystem: Citric Acid Cycle